Organism: Pedobacter rhizosphaerae. Proteins placed by automatic annotation (unreviewed entries).

Sub-pathway: pyridoxine 5'-phosphate from D-erythrose 4-phosphate
Step 3 of 5: phosphoserine transaminase (EC 2.6.1.52). Genes: serC (SAMN04488023_11691, A0A1H9S3P4), serC (SAMN04488023_14445, A0A1H9VM02)
  O-phospho-L-serine + 2-oxoglutarate = 3-phosphooxypyruvate + L-glutamate [RHEA:14329]
  4-(phosphooxy)-L-threonine + 2-oxoglutarate = (R)-3-hydroxy-2-oxo-4-phosphooxybutanoate + L-glutamate [RHEA:16573]
Step 5 of 5: pyridoxine 5'-phosphate synthase (EC 2.6.99.2). Genes: pdxJ (SAMN04488023_12481, A0A1H9TUK1)
  3-amino-2-oxopropyl phosphate + 1-deoxy-D-xylulose 5-phosphate = pyridoxine 5'-phosphate + phosphate + 2 H2O + H(+) [RHEA:15265]

Pathway: pyridoxine 5'-phosphate biosynthesis (cofactor biosynthesis) in Pedobacter rhizosphaerae.
